L-cysteine biosynthesis in Rhinoptilus africanus

Class: Amino-acid biosynthesis. Proteins placed by automatic annotation (unreviewed entries).

Sub-pathway: L-cysteine from L-homocysteine and L-serine
Step 2 of 2: cystathionine gamma-lyase (EC 4.4.1.1); homocysteine desulfhydrase (EC 4.4.1.2). Genes: Cth (RHIAFR_R13870, A0A7L1ISA1)
  L,L-cystathionine + H2O = 2-oxobutanoate + L-cysteine + NH4(+) [RHEA:14005]
  L-homoserine = 2-oxobutanoate + NH4(+) [RHEA:24923]
  L-homocysteine + H2O = 2-oxobutanoate + hydrogen sulfide + NH4(+) + H(+) [RHEA:14501]
  L-cysteine + H2O = hydrogen sulfide + pyruvate + NH4(+) + H(+) [RHEA:24931]
  L-selenocystathionine + H2O = L-selenocysteine + 2-oxobutanoate + NH4(+) [RHEA:31151]
